Organism: Punica granatum
Source: MapMan bin assignment (PLAZA 5.0)

Genes assigned to this bin (1):
- PGR102G1372

MapMan bin: Protein homeostasis > proteolysis > serine-type peptidase activities > S8-class protease (subtilisin) families > protease (SBT6.1)
Identifier: 19.4.2.1.6
Parent bin: Protein homeostasis > proteolysis > serine-type peptidase activities > S8-class protease (subtilisin) families
